Reactions with no subsystem in Geobacillus kaustophilus (strain HTA426) (part 1 of 6)
Subsystem of Path2Models BMID000000140432, a genome-scale metabolic model of Geobacillus kaustophilus (strain HTA426). It holds 762 reactions and 583 genes.

reaction | equation | compartment | EC | gene rule | PMID
Cystathionine L-homocysteine-lyase (deaminating) | H2O + cystathionine <-> homocysteine zwitterion + NH4(+) + pyruvate | intracellular | 4.4.1.8 | GK0867 or GK2540 or GK2931 | -
MNXR2930_i | H(+) + 2 L-methionine zwitterion <-> S-methyl-L-methionine zwitterion + homocysteine zwitterion | intracellular | 2.1.1.10 | MetaCyc_GJO7_791_MONOMER | -
MNXR62931_i | H(+) + 2-iminoacetate + H2O <-> NH4(+) + glyoxylate | intracellular | 1.4.3.19 | - | -
sarcosine:oxygen oxidoreductase (deaminating) | H2O + sarcosine + dioxygen <-> hydrogen peroxide + methylammonium + glyoxylate | intracellular | 1.4.3.19 | MetaCyc_GJO7_698_MONOMER | -
N-ethylglycine:oxygen oxidoreductase (deaminating) | H2O + N-ethylglycine zwitterion + dioxygen <-> hydrogen peroxide + glyoxylate + ethylamine | intracellular | 1.4.3.19 | MetaCyc_GJO7_698_MONOMER | -
MNXR3074_i | D-threo-isocitrate(3-) <-> succinate(2-) + glyoxylate | intracellular | 4.1.3.1 | MetaCyc_GJO7_750_MONOMER | -
succinate:acceptor oxidoreductase | AH2 + fumarate(2-) <-> succinate(2-) + an oxidized electron acceptor | intracellular | 1.3.99.1 | GK2671 or GK2672 or GK2673 or MetaCyc_GJO7_2766_MONOMER or MetaCyc_GJO7_2768_MONOMER | -
hydrogen:(acceptor) oxidoreductase | AH2 <-> an oxidized electron acceptor + H2 | intracellular | 1.12.1.2, 1.12.2.1, 1.12.99.6 | - | -
MNXR63676_i | AH2 + benzoylsuccinyl-CoA <-> 2-carboxymethyl-3-hydroxyphenylpropionyl-CoA + an oxidized electron acceptor | intracellular | - | MetaCyc_GJO7_3120_MONOMER | -
formate:acceptor oxidoreductase | H(+) + formate + an oxidized electron acceptor <-> CO(2) + AH2 | intracellular | 1.1.99.33 | MetaCyc_GJO7_510_MONOMER | -
(R)-2-hydroxy-acid:acceptor 2-oxidoreductase | pyruvate + AH2 <-> (R)-lactate + an oxidized electron acceptor | intracellular | 1.1.99.6 | MetaCyc_GJO7_438_MONOMER | -
MNXR58209_i | H2O + an oxidized electron acceptor + (R)-nicotine <-> (R)-6-hydroxynicotinium + AH2 | intracellular | 1.5.99.4 | MetaCyc_GJO7_3630_MONOMER | -
MNXR56691_i | (S)-6-hydroxynicotinium(1+) + AH2 <-> (S)-nicotine + H2O + an oxidized electron acceptor | intracellular | 1.5.99.4 | MetaCyc_GJO7_3630_MONOMER | -
MNXR62771_i | H(+) + (S)-nicotine + NADPH <-> NADP(+) + 3,6-dihydroxynicotine | intracellular | - | MetaCyc_GJO7_3630_MONOMER | -
MNXR32099_i | H(+) + NADPH + precorrin-6A <-> NADP(+) + precorrin-6B | intracellular | 1.3.1.54 | MetaCyc_GJO7_1890_MONOMER | -
MNXR63284_i | H(+) + NADPH + acetoacetyl-CoA <-> (R)-3-hydroxybutanoyl-CoA(4-) + NADP(+) | intracellular | 1.1.1.36 | MetaCyc_GJO7_1265_MONOMER | -
MNXR1262_i | H(+) + cobalt-precorrin-6A + NADPH <-> cobalt-precorrin-6B + NADP(+) | intracellular | - | MetaCyc_GJO7_1890_MONOMER | -
MNXR17541_i | H(+) + S-adenosyl-L-homocysteine + cobalt-precorrin-7 <-> S-adenosyl-L-methionine + cobalt-precorrin-6B | intracellular | 2.1.1.- | MetaCyc_GJO7_1887_MONOMER | -
MNXR32316_i | H(+) + S-adenosyl-L-homocysteine + acetate + precorrin-6A <-> precorrin-5(8-) + S-adenosyl-L-methionine + H2O | intracellular | 2.1.1.152 | - | -
MNXR9218_i | 2 H(+) + S-adenosyl-L-homocysteine + cobalt-precorrin-6A <-> S-adenosyl-L-methionine + cobalt-precorrin-5B | intracellular | 2.1.1.195 | MetaCyc_GJO7_1888_MONOMER | -
MNXR9226_i | H2O + cobalt-precorrin-5A <-> H(+) + cobalt-precorrin-5B + acetaldehyde | intracellular | 3.7.1.12 | MetaCyc_GJO7_1884_MONOMER | -
MNXR62271_i | ethanol + L-glutamine residue <-> an ubiquinol + acetaldehyde | intracellular | 1.1.5.5 | MetaCyc_GJO7_3641_MONOMER or MetaCyc_GJO7_234_MONOMER or MetaCyc_GJO7_1013_MONOMER or MetaCyc_GJO7_1959_MONOMER or MetaCyc_GJO7_2040_MONOMER or MetaCyc_GJO7_2869_MONOMER | -
MNXR63984_i | H(+) + an ubiquinol + (S)-1-pyrroline-5-carboxylate <-> L-proline + L-glutamine residue | intracellular | - | MetaCyc_GJO7_3122_MONOMER | -
MNXR62045_i | 5 H(+) + NADH(2-) + L-glutamine residue <-> 4 H(+) + an ubiquinol + NAD(+) | intracellular | 1.6.5.3 | MetaCyc_GJO7_339_MONOMER or MetaCyc_GJO7_493_MONOMER or MetaCyc_GJO7_3458_MONOMER or MetaCyc_GJO7_3459_MONOMER or MetaCyc_GJO7_3460_MONOMER or MetaCyc_GJO7_3461_MONOMER or MetaCyc_GJO7_3462_MONOMER or MetaCyc_GJO7_3463_MONOMER or MetaCyc_GJO7_3465_MONOMER or MetaCyc_GJO7_3466_MONOMER or MetaCyc_GJO7_3467_MONOMER or MetaCyc_GJO7_3468_MONOMER or MetaCyc_GJO7_3469_MONOMER | -
MNXR63948_i | (S)-dihydroorotate + L-glutamine residue <-> an ubiquinol + orotate | intracellular | 1.3.5.2, 1.3.99.11 | MetaCyc_GJO7_1228_MONOMER | -
MNXR63900_i | L-glutamine residue + sn-glycerol 3-phosphate(2-) <-> an ubiquinol + glycerone phosphate | intracellular | 1.1.5.3 | - | -
MNXR64189_i | succinate(2-) + L-glutamine residue <-> an ubiquinol + fumarate(2-) | intracellular | 1.3.5.1 | MetaCyc_GJO7_2767_MONOMER | -
MNXR63940_i | nitrite + H2O + L-glutamine residue <-> an ubiquinol + nitrate | intracellular | 1.7.99.4 | MetaCyc_GJO7_1915_MONOMER or MetaCyc_GJO7_1916_MONOMER or MetaCyc_GJO7_1954_MONOMER | -
MNXR61449_i | 2 a reduced c-type cytochrome + L-glutamine residue <-> an ubiquinol + 2 ferricytochrome c | intracellular | 1.10.2.2 | - | -
MNXR61914_i | 2 H2O + 4 ferricytochrome c <-> 4 a reduced c-type cytochrome + dioxygen | intracellular | 1.9.3.1 | MetaCyc_GJO7_1157_MONOMER or MetaCyc_GJO7_1158_MONOMER or MetaCyc_GJO7_1159_MONOMER or MetaCyc_GJO7_1160_MONOMER or MetaCyc_GJO7_1622_MONOMER or MetaCyc_GJO7_1623_MONOMER or MetaCyc_GJO7_1749_MONOMER or MetaCyc_GJO7_1750_MONOMER | -
MNXR61920_i | 2 H(+) + 2 a reduced c-type cytochrome + pyruvate <-> 2 ferricytochrome c + (R)-lactate | intracellular | 1.1.2.4 | MetaCyc_GJO7_3328_MONOMER | -
MNXR62051_i | H2O + nitric oxide + ferricytochrome c <-> 2 H(+) + nitrite + a reduced c-type cytochrome | intracellular | 1.7.2.1 | MetaCyc_GJO7_841_MONOMER | -
MNXR63083_i | 3 H(+) + a reduced c-type cytochrome + nitric oxide <-> ferricytochrome c + hydroxylamine | intracellular | 1.7.2.- | - | -
MNXR62554_i | H2O + 2 ferricytochrome c + dinitrogen <-> 2 H(+) + 2 a reduced c-type cytochrome + dinitrogen oxide | intracellular | 1.7.2.4 | - | -
MNXR62050_i | H2O + 2 ferricytochrome c + dinitrogen oxide <-> 2 H(+) + 2 a reduced c-type cytochrome + 2 nitric oxide | intracellular | 1.7.2.5 | MetaCyc_GJO7_832_MONOMER | -
R09996 | dioxygen + dinitrogen <-> 2 nitric oxide | intracellular | - | - | -
nitric oxide, NADPH2:oxygen oxidoreductase | H(+) + 2 nitrate + NADP(+) <-> 2 nitric oxide + 2 dioxygen + NADPH | intracellular | 1.14.12.17 | MetaCyc_GJO7_1816_MONOMER | -
MNXR22275_i | H2O + 2 an oxidized pseudoazurin + dinitrogen oxide <-> 2 H(+) + a reduced pseudoazurin + 2 nitric oxide | intracellular | 1.7.9.- | MetaCyc_GJO7_832_MONOMER | -
MNXR62553_i | H2O + dinitrogen oxide + a menaquinone <-> 2 nitric oxide + a menaquinol | intracellular | 1.7.5.2 | MetaCyc_GJO7_832_MONOMER | -
MNXR52452_i | a menaquinol + oxaloacetate <-> a menaquinone + (S)-malate | intracellular | 1.1.5.4 | MetaCyc_GJO7_1472_MONOMER | -
MNXR52112_i | succinate(2-) + a menaquinone <-> a menaquinol + fumarate(2-) | intracellular | 1.3.5.4 | MetaCyc_GJO7_2767_MONOMER | -
MNXR52443_i | orotate + a menaquinol <-> (S)-dihydroorotate + a menaquinone | intracellular | 1.3.5.2 | MetaCyc_GJO7_1228_MONOMER | -
MNXR63934_i | protoporphyrinogen(2-) + 3 a menaquinone <-> 3 a menaquinol + Protoporphyrin | intracellular | 1.3.5.3 | - | -
MNXR49242_i | orotate + an electron-transfer-related quinol <-> (S)-dihydroorotate + an electron-transfer-related quinone | intracellular | 1.3.5.2 | MetaCyc_GJO7_1228_MONOMER | -
MNXR49865_i | glycerone phosphate + an electron-transfer-related quinol <-> an electron-transfer-related quinone + sn-glycerol 3-phosphate(2-) | intracellular | 1.1.5.3 | MetaCyc_GJO7_2248_MONOMER | -
MNXR49244_i | pyruvate + an electron-transfer-related quinol <-> an electron-transfer-related quinone + (R)-lactate | intracellular | 1.1.5.- | - | -
RXN-13805 | hexadecanedioyl-CoA: C37H60N7O19P3S + sn-glycerol 3-phosphate(2-) <-> CoA + 1-C16:0-DCA-2-LPA: C19H35O9P | intracellular | - | MetaCyc_GJO7_1263_MONOMER or MetaCyc_GJO7_1853_MONOMER | -
acyl-ACP:sn-glycerol-3-phosphate 1-O-acyltransferase | sn-glycerol 3-phosphate(2-) + acyl-[acyl-carrier protein] <-> 1-acyl-sn-glycerol 3-phosphate + holo-[acyl-carrier protein] | intracellular | 2.3.1.15 | MetaCyc_GJO7_1263_MONOMER or MetaCyc_GJO7_1853_MONOMER | -
MNXR63931_i | a 1,2-diacylglycerol-3-phosphate + holo-[acyl-carrier protein] <-> 1-acyl-sn-glycerol 3-phosphate + a 2,3,4-saturated fatty acyl-[acp] | intracellular | 2.3.1.51 | MetaCyc_GJO7_2321_MONOMER | -
acyl-ACP:1-acyl-sn-glycerol-3-phosphate 2-O-acyltransferase | a 1,2-diacylglycerol-3-phosphate + holo-[acyl-carrier protein] <-> 1-acyl-sn-glycerol 3-phosphate + acyl-[acyl-carrier protein] | intracellular | 2.3.1.51 | MetaCyc_GJO7_2321_MONOMER | -
Acyl-[acyl-carrier protein]:NADP+ oxidoreductase | H(+) + a trans-2-enoyl-[acyl-carrier protein] + NADPH <-> NADP(+) + acyl-[acyl-carrier protein] | intracellular | 1.3.1.10, 1.3.1.39 | MetaCyc_GJO7_516_MONOMER or MetaCyc_GJO7_908_MONOMER | -
RXN-13835 | acyl-[acyl-carrier protein] + a reduced flavodoxin + dioxygen <-> a 7-hydroxy-long-chain acyl-[acp]: + an oxidized flavodoxin + H2O | intracellular | - | - | -
MNXR20593_i | 6 H(+) + ATP + 6 a reduced flavodoxin + dinitrogen <-> 2 NH4(+) + 6 an oxidized flavodoxin + ADP + phosphate | intracellular | 1.19.6.1 | MetaCyc_GJO7_1731_MONOMER | -
RXN-13837 | 7-oxoheptanoyl-[acyl-carrier-protein]: + an oxidized flavodoxin + H2O <-> a pimelyl-[acp] + a reduced flavodoxin + H(+) | intracellular | - | - | -
MNXR21513_i | H(+) + a pimelyl-[acp] + methanol <-> a pimelyl-[acp] methyl ester + H2O | intracellular | 3.1.1.85 | - | -
MNXR21512_i | H(+) + an enoylpimelyl-[acp] methyl ester + NADPH <-> a pimelyl-[acp] methyl ester + NADP(+) | intracellular | 1.3.1.10 | MetaCyc_GJO7_516_MONOMER or MetaCyc_GJO7_908_MONOMER | -
MNXR61944_i | H(+) + NADH(2-) + acetyl-CoA(4-) + NADPH + malonyl-CoA <-> CoA + CO(2) + acyl-CoA + NADP(+) + NAD(+) | intracellular | 2.3.1.86 | MetaCyc_GJO7_742_MONOMER or MetaCyc_GJO7_1390_MONOMER or MetaCyc_GJO7_1581_MONOMER or MetaCyc_GJO7_1674_MONOMER | -
MNXR22988_i | diphosphate(3-) + AMP + acyl-CoA <-> CoA + ATP + oleate | intracellular | 6.2.1.3 | MetaCyc_GJO7_3628_MONOMER or MetaCyc_GJO7_1105_MONOMER or MetaCyc_GJO7_1567_MONOMER or MetaCyc_GJO7_2225_MONOMER or MetaCyc_GJO7_2785_MONOMER or MetaCyc_GJO7_2877_MONOMER | -
MNXR2010_i | diphosphate(3-) + AMP + oleoyl-CoA(4-) <-> CoA + ATP + oleate | intracellular | 6.2.1.3 | MetaCyc_GJO7_3628_MONOMER or MetaCyc_GJO7_1105_MONOMER or MetaCyc_GJO7_1567_MONOMER or MetaCyc_GJO7_2225_MONOMER or MetaCyc_GJO7_2785_MONOMER or MetaCyc_GJO7_2877_MONOMER | -
MNXR62631_i | H2O + a dietary all-trans-retinyl ester <-> oleate + all-trans-retinol | intracellular | 3.1.1.3 | MetaCyc_GJO7_2074_MONOMER | -
MNXR22237_i | H2O + an all-trans-retinyl ester <-> oleate + all-trans-retinol | intracellular | 3.1.1.1 | MetaCyc_GJO7_259_MONOMER or MetaCyc_GJO7_3157_MONOMER | -
3-methyl-2-oxobutanoate:[dihydrolipoyllysine-residue (2-methylpropanoyl)transferase] lipoyllysine 2-oxidoreductase (decarboxylating, acceptor-2-methylpropanoylating) | H(+) + 3-methyl-2-oxobutanoate + Enzyme N6-(lipoyl)lysine <-> CO(2) + [Dihydrolipoyllysine-residue (2-methylpropanoyl)transferase] S-(2-methylpropanoyl)dihydrolipoyllysine | intracellular | 1.2.4.4 | GK2377 or GK2378 | -
(S)-3-Methyl-2-oxopentanoate:[dihydrolipoyllysine-residue (2-methylpropanoyl)transferase] lipoyllysine 2-oxidoreductase (decarboxylating, acceptor-2-methylpropanoylating) | H(+) + (S)-3-methyl-2-oxovalerate + Enzyme N6-(lipoyl)lysine <-> CO(2) + [Dihydrolipoyllysine-residue (2-methylpropanoyl)transferase] S-(2-methylbutanoyl)dihydrolipoyllysine | intracellular | 1.2.4.4 | GK2377 or GK2378 | -
4-methyl-2-oxopentanoate:[dihydrolipoyllysine-residue (2-methylpropanoyl)transferase] lipoyllysine 2-oxidoreductase (decarboxylating, acceptor-2-methylpropanoylating) | H(+) + 4-methyl-2-oxopentanoate + Enzyme N6-(lipoyl)lysine <-> CO(2) + [Dihydrolipoyllysine-residue (2-methylpropanoyl)transferase] S-(3-methylbutanoyl)dihydrolipoyllysine | intracellular | 1.2.4.4 | GK2377 or GK2378 | -
pyruvate:NAD+ 2-oxidoreductase (CoA-acetylating) | CoA + pyruvate + NAD(+) <-> NADH(2-) + CO(2) + acetyl-CoA(4-) | intracellular | 1.2.1.-, 1.2.1.51, 1.2.4.1, 1.8.1.4, 2.3.1.12 | GK0710 or GK0711 or GK0712 or GK1058 or GK1059 or GK1060 or GK1061 or GK2024 or GK2027 or GK2379 or GK3216 or GK3217 or GK3218 or MetaCyc_GJO7_1136_MONOMER | -
Acetyl-CoA:carbon-dioxide ligase (ADP-forming) | acetyl-CoA(4-) + Carboxybiotin-carboxyl-carrier protein <-> malonyl-CoA(5-) + Holo-[carboxylase] | intracellular | 6.4.1.2 | GK1599 or GK1600 or GK2399 or GK2400 or GK2741 or GK2742 | -
biotin-carboxyl-carrier-protein:carbon-dioxide ligase (ADP-forming) | ATP + bicarbonate + Holo-[carboxylase] <-> Carboxybiotin-carboxyl-carrier protein + ADP + phosphate | intracellular | 6.3.4.14 | GK1599 or GK2399 or GK1600 or GK2400 or GK2741 or GK2742 | -
MNXR61995_i | CoA + 3-oxo-fatty acyl-CoA(4-) <-> acetyl-CoA(4-) + a 2,3,4-saturated fatty acyl CoA | intracellular | 2.3.1.16 | MetaCyc_GJO7_1395_MONOMER | -
MNXR61858_i | diphosphate(3-) + AMP + a 2,3,4-saturated fatty acyl CoA <-> CoA + ATP + a 2,3,4-saturated fatty acid | intracellular | 6.2.1.3 | MetaCyc_GJO7_3628_MONOMER or MetaCyc_GJO7_1105_MONOMER or MetaCyc_GJO7_1393_MONOMER or MetaCyc_GJO7_1567_MONOMER or MetaCyc_GJO7_2225_MONOMER or MetaCyc_GJO7_2785_MONOMER or MetaCyc_GJO7_2877_MONOMER | -
MNXR64144_i | H2O + fatty aldehyde + NAD(+) <-> 2 H(+) + NADH(2-) + a 2,3,4-saturated fatty acid | intracellular | 1.2.1.- | MetaCyc_GJO7_2867_MONOMER or MetaCyc_GJO7_3311_MONOMER | -
2-Propyn-1-al:NAD+ oxidoreductase | H2O + prop-2-ynal + NAD(+) <-> 2 H(+) + NADH(2-) + propynoate | intracellular | 1.2.1.3 | GK0199 or GK0374 or GK0730 or GK1411 or GK1966 or GK2772 or GK3198 | -
2-Oxoglutarate dehydrogenase complex | CoA + 2-oxoglutarate + NAD(+) <-> NADH(2-) + CO(2) + succinyl-CoA(5-) | intracellular | 1.2.1.52, 1.2.4.2, 1.8.1.4, 2.3.1.61 | GK1023 or GK1024 or GK1061 or GK1301 or GK1302 or GK2379 | -
2-oxoglutarate:[dihydrolipoyllysine-residue succinyltransferase]-lipoyllysine 2-oxidoreductase (decarboxylating, acceptor-succinylating) | 2 H(+) + 2-oxoglutarate + Enzyme N6-(lipoyl)lysine <-> CO(2) + [Dihydrolipoyllysine-residue succinyltransferase] S-succinyldihydrolipoyllysine | intracellular | 1.2.4.2 | GK1023 or GK1024 or GK1061 or GK1301 or GK1302 or GK2379 | -
R09094 | H(+) + formate <-> CO(2) + H2 | intracellular | - | GK0459 or MetaCyc_GJO7_1954_MONOMER or MetaCyc_GJO7_510_MONOMER | -
RXN-13158.c | NAD(+) + (2R,3S)-3-isopropylmalate(2-) <-> NADH(2-) + CO(2) + 4-methyl-2-oxopentanoate | intracellular | 1.1.1.85 | GK2657 or MetaCyc_GJO7_2752_MONOMER | -
MNXR61998_i | H(+) + 4-methyl-2-oxopentanoate + an [apo BCAA dehydrogenase E2 protein] N6-lipoyl-L-lysine <-> a [apo BCAA dehydrogenase E2 protein] N6-S-[3-methylbutanoyl]dihydrolipoyl-L-lysine + CO(2) | intracellular | 1.2.4.4 | MetaCyc_GJO7_2472_MONOMER or MetaCyc_GJO7_2473_MONOMER | -
MNXR63219_i | H(+) + a 2(R)-hydroperoxy fatty acid <-> CO(2) + H2O + fatty aldehyde | intracellular | - | - | -
MNXR63220_i | H2O + fatty aldehyde + NAD(+) <-> H(+) + NADH(2-) + fatty acid anion | intracellular | 1.2.1.3 | MetaCyc_GJO7_2867_MONOMER or MetaCyc_GJO7_3311_MONOMER | -
Acyl phosphate phosphohydrolase | H(+) + fatty acid anion + phosphate <-> acyl monophosphate + H2O | intracellular | 3.6.1.7 | MetaCyc_GJO7_462_MONOMER | -
MNXR61872_i | H2O + an N-acylated aliphatic-L-amino acid <-> fatty acid anion + an aliphatic L-amino acid | intracellular | 3.5.1.14 | MetaCyc_GJO7_3355_MONOMER or MetaCyc_GJO7_3364_MONOMER | -
1,2-Diacyl-sn-glycerol acylhydrolase | H2O + 1,2-diacyl-sn-glycerol <-> H(+) + 2-acylglycerol + fatty acid anion | intracellular | 3.1.1.-, 3.1.1.3 | - | -
MNXR63184_i | 2-acylglycerol <-> a monoacylglycerol | intracellular | - | - | -
aldehyde:NADP+ oxidoreductase | H2O + aldehyde + NADP(+) <-> 2 H(+) + NADPH + fatty acid anion | intracellular | 1.2.1.4, 1.2.1.5 | MetaCyc_GJO7_233_MONOMER or MetaCyc_GJO7_425_MONOMER or MetaCyc_GJO7_804_MONOMER or MetaCyc_GJO7_1487_MONOMER or MetaCyc_GJO7_1502_MONOMER or MetaCyc_GJO7_2007_MONOMER or MetaCyc_GJO7_2054_MONOMER or MetaCyc_GJO7_2088_MONOMER or MetaCyc_GJO7_2125_MONOMER | -
Carboxylic-ester hydrolase | H(+) + fatty acid anion + a primary alcohol <-> carboxylic ester + H2O | intracellular | 3.1.1.1 | MetaCyc_GJO7_259_MONOMER or MetaCyc_GJO7_3157_MONOMER | -
MNXR22348_i | NADH(2-) + H2O <-> (6S)-6beta-hydroxy-1,4,5,6-tetrahydronicotinamide adenine dinucleotide | intracellular | - | - | -
MNXR37261_i | H2O + NAD(+) + precorrin-3B <-> H(+) + NADH(2-) + precorrin-3A(7-) + dioxygen | intracellular | 1.14.13.83 | - | -
MNXR22324_i | H(+) + NADH(2-) + 3,22-dioxochol-4-en-24-oyl-CoA <-> NAD(+) + 22-hydroxy-3-oxochol-4-en-24-oyl-CoA | intracellular | 1.1.1.35 | MetaCyc_GJO7_3120_MONOMER | -
MNXR62429_i | H(+) + NADH(2-) + acetoacetyl-CoA <-> (S)-3-hydroxybutanoyl-CoA(4-) + NAD(+) | intracellular | 1.1.1.35 | MetaCyc_GJO7_3120_MONOMER | -
MNXR61626_i | H(+) + NADPH + acetoacetyl-CoA <-> (S)-3-hydroxybutanoyl-CoA(4-) + NADP(+) | intracellular | 1.1.1.157 | MetaCyc_GJO7_1394_MONOMER or MetaCyc_GJO7_2124_MONOMER or MetaCyc_GJO7_3508_MONOMER | -
MNXR23869_i | H(+) + NADPH + a trans oct-2-enoyl-[acp] <-> NADP(+) + an octanoyl-[acp] | intracellular | 1.3.1.39 | MetaCyc_GJO7_742_MONOMER or MetaCyc_GJO7_1390_MONOMER or MetaCyc_GJO7_1581_MONOMER or MetaCyc_GJO7_1674_MONOMER | -
MNXR63989_i | an octanoyl-[acp] + lipoylprotein <-> a [lipoyl-carrier protein] N6-octanoyl-L-lysine + holo-[acyl-carrier protein] | intracellular | 2.3.1.181 | - | -
MNXR63990_i | 2 5'-deoxyadenosine + 2 L-methionine zwitterion + a [lipoyl-carrier protein] N6-lipoyl-L-lysine <-> 2 S-adenosyl-L-methionine + a [lipoyl-carrier protein] N6-octanoyl-L-lysine + 2 hydrogen sulfide | intracellular | 2.8.1.8 | MetaCyc_GJO7_3086_MONOMER | -
MNXR63877_i | ATP + octanoate + lipoylprotein <-> diphosphate(3-) + AMP + a [lipoyl-carrier protein] N6-octanoyl-L-lysine | intracellular | - | MetaCyc_GJO7_2515_MONOMER | -
MNXR14612_i | diphosphate(3-) + RNA <-> RNA + ribonucleoside triphosphate | intracellular | 2.7.7.48, 2.7.7.6 | MetaCyc_GJO7_113_MONOMER or MetaCyc_GJO7_122_MONOMER or MetaCyc_GJO7_123_MONOMER or MetaCyc_GJO7_157_MONOMER or MetaCyc_GJO7_3173_MONOMER or MetaCyc_GJO7_3503_MONOMER | -
MNXR17217_i | RNA + ribonucleoside diphosphate <-> RNA + phosphate | intracellular | 2.7.7.56, 2.7.7.8 | MetaCyc_GJO7_1344_MONOMER or MetaCyc_GJO7_2761_MONOMER | -
ATP:nucleoside-diphosphate phosphotransferase | H(+) + ATP + ribonucleoside diphosphate <-> ribonucleoside triphosphate + ADP | intracellular | 2.7.4.6 | MetaCyc_GJO7_2304_MONOMER | -
NTP phosphohydrolase | H2O + ribonucleoside triphosphate <-> 2 H(+) + ribonucleoside diphosphate + phosphate | intracellular | 3.6.1.15, 3.6.4.13 | MetaCyc_GJO7_2760_MONOMER | -
MNXR38000_i | ribonucleoside diphosphate + an uncharged tRNA <-> a tRNA precursor with a short 3' extension + phosphate | intracellular | 2.7.7.56 | MetaCyc_GJO7_2761_MONOMER | -
MNXR38002_i | a tRNA precursor with a short 3' extension <-> an uncharged tRNA + a nucleoside monophosphate | intracellular | 3.1.13.5 | - | -
MNXR24308_i | a tRNA precursor with a 5' extension <-> a single-stranded RNA + an uncharged tRNA | intracellular | 3.1.26.5 | MetaCyc_GJO7_3610_MONOMER | -
MNXR19663_i | RNase III mRNA processing substrate <-> RNase III processing product mRNA + 2 a single-stranded RNA | intracellular | 3.1.26.3 | MetaCyc_GJO7_1267_MONOMER | -
MNXR19665_i | a tRNA precursor with a 5' extension and a short 3' extension <-> a single-stranded RNA + a tRNA precursor with a short 3' extension | intracellular | 3.1.26.5 | MetaCyc_GJO7_3610_MONOMER | -
MNXR61637_i | H2O + single-stranded DNA <-> a single-stranded oligodeoxyribonucleotide + a nucleoside monophosphate | intracellular | 3.1.11.6 | MetaCyc_GJO7_2489_MONOMER or MetaCyc_GJO7_2490_MONOMER | -
5'-ribonucleotide phosphohydrolase | H2O + a nucleoside monophosphate <-> ribonucleoside + phosphate | intracellular | 3.1.3.31, 3.1.3.5 | MetaCyc_GJO7_1850_MONOMER | -
3'-Ribonucleotide phosphohydrolase | H2O + nucleoside 3'-phosphate <-> ribonucleoside + phosphate | intracellular | 3.1.3.31, 3.1.3.6 | MetaCyc_GJO7_3295_MONOMER | -
MNXR61655_i | H2O + a RNA-DNA hybrid <-> DNA + a nucleoside monophosphate | intracellular | 3.1.26.4 | MetaCyc_GJO7_1280_MONOMER or MetaCyc_GJO7_2792_MONOMER | -
MNXR38001_i | a tRNA precursor with a 5' extension and a short 3' extension <-> a tRNA precursor with a 5' extension + a nucleoside monophosphate | intracellular | 3.1.13.5 | - | -
MNXR37999_i | ribonucleoside diphosphate + a tRNA precursor with a 5' extension <-> a tRNA precursor with a 5' extension and a short 3' extension + phosphate | intracellular | 2.7.7.56 | MetaCyc_GJO7_2761_MONOMER | -
MNXR24313_i | a polycistronic tRNA precursor <-> a tRNA precursor with a 5' extension and a short 3' extension + a polycistronic tRNA precursor | intracellular | 3.1.26.12 | - | -
MNXR37998_i | a tRNA precursor with a 5' extension and a long 3' trailer <-> a tRNA precursor with a 5' extension and a short 3' extension + a nucleoside monophosphate | intracellular | 3.1.13.1 | MetaCyc_GJO7_1344_MONOMER | -
MNXR37944_i | a tRNA precursor with a 5' extension and a long 3' trailer <-> a tRNA precursor with a 5' extension + a nucleoside monophosphate | intracellular | 3.1.13.1 | MetaCyc_GJO7_3156_MONOMER | -
RXN0-7023 | RNase R degradation substrate RNA: + H2O <-> a nucleoside monophosphate + a diribonucleotide: | intracellular | - | MetaCyc_GJO7_3156_MONOMER | -
MNXR24306_i | a polycistronic tRNA precursor <-> a polycistronic tRNA precursor + a tRNA precursor with a 5' extension and a long 3' trailer | intracellular | 3.1.26.12 | - | -
MNXR61738_i | DNA + an alkylated nucleobase <-> an alkylated DNA + H2O | intracellular | 3.2.2.21 | MetaCyc_GJO7_479_MONOMER | -
MNXR61647_i | H2O + DNA <-> a 5'-phospho terminated DNA + a 3'-hydroxy terminated DNA | intracellular | 3.1.21.7 | MetaCyc_GJO7_42_MONOMER or MetaCyc_GJO7_218_MONOMER | -
Deoxynucleoside triphosphate:DNA deoxynucleotidyltransferase | 2'-deoxyribonucleoside triphosphate + DNA <-> diphosphate(3-) + DNA | intracellular | 2.7.7.31, 2.7.7.49, 2.7.7.7 | MetaCyc_GJO7_2271_MONOMER or MetaCyc_GJO7_2608_MONOMER or MetaCyc_GJO7_2839_MONOMER or MetaCyc_GJO7_2_MONOMER or MetaCyc_GJO7_22_MONOMER or MetaCyc_GJO7_35_MONOMER or MetaCyc_GJO7_1333_MONOMER or MetaCyc_GJO7_2825_MONOMER | -
MNXR36914_i | DNA + 2,6-diamino-5-formamido-4-hydroxypyrimidine <-> a DNA containing ring-opened 7-methylguanine + H2O | intracellular | 3.2.2.23 | MetaCyc_GJO7_2823_MONOMER | -
MNXR36856_i | ATP + DNA <-> ADP + a double stranded DNA with 5'-terminal phosphate + phosphate | intracellular | 3.1.21.3 | MetaCyc_GJO7_397_MONOMER | -
MNXR61938_i | DNA + NAD(+) + (deoxynucleotides)(m) <-> AMP + beta-nicotinamide D-ribonucleotide + (deoxynucleotides)(m) | intracellular | 6.5.1.2 | MetaCyc_GJO7_327_MONOMER | -
MNXR63935_i | Dimethylallyl diphosphate + polynucleotide <-> diphosphate(3-) + a tRNA containing N6-dimethylallyladenosine | intracellular | 2.5.1.75 | MetaCyc_GJO7_1387_MONOMER | -
MNXR20784_i | H(+) + canavaninosuccinate + diphosphate(3-) + AMP <-> O-ureidohomoserine + ATP + L-aspartate(1-) | intracellular | 6.3.4.5 | MetaCyc_GJO7_2852_MONOMER | -
MNXR55224_i | H(+) + 1,4-dihydroxy-2-naphthoate + all-trans-Octaprenyl diphosphate <-> diphosphate(3-) + CO(2) + 2-demethylmenaquinol-8 | intracellular | 2.5.1.74 | MetaCyc_GJO7_2972_MONOMER | -
MNXR710_i | H(+) + S-adenosyl-L-homocysteine + menaquinol-8 <-> S-adenosyl-L-methionine + 2-demethylmenaquinol-8 | intracellular | 2.1.1.163 | MetaCyc_GJO7_2306_MONOMER | -
MNXR9219_i | 2 H(+) + S-adenosyl-L-methionine + cobalt-precorrin-7 <-> CO(2) + S-adenosyl-L-homocysteine + cobalt-precorrin-8x | intracellular | 2.1.1.196 | MetaCyc_GJO7_1887_MONOMER | -
MNXR37818_i | cobalt-precorrin-8x <-> cobyrinate | intracellular | - | MetaCyc_GJO7_1889_MONOMER | -
MNXR63614_i | 2 H2O + 2 ATP + 2 L-glutamine zwitterion + cobyrinate <-> 3 H(+) + 2 ADP + 2 L-glutamate + 2 phosphate + cob(II)yrinic acid a,c diamide(4-) | intracellular | 6.3.5.11 | MetaCyc_GJO7_1883_MONOMER | -
MNXR62101_i | 3 H(+) + flavin mononucleotide + 2 cob(I)yrinate a,c-diamide <-> FMNH2 + 2 cob(II)yrinic acid a,c diamide(4-) | intracellular | 1.16.8.1 | - | -
MNXR23444_i | H(+) + NADH(2-) + FMNH2 + dioxygen <-> 5,6-dimethylbenzimidazole + D-erythrose 4-phosphate(2-) + unknown + NAD(+) | intracellular | 1.14.99.40 | - | -
RXN-13872 | NAD(+) <-> cyclic ADP-ribose: C15H20N5O13P2 + nicotinamide | intracellular | - | - | -
RXN-13873 | cyclic ADP-ribose: C15H20N5O13P2 + H2O <-> ADP-D-ribose + H(+) | intracellular | - | - | -
MNXR21331_i | H(+) + NADH(2-) + 4-hydroxybenzoyl-acetyl-CoA <-> 3-(4-hydroxyphenyl)-3-hydroxy-propionyl-CoA + NAD(+) | intracellular | 1.1.1.35 | MetaCyc_GJO7_3120_MONOMER | -
MNXR21330_i | H2O + 4-coumaroyl-CoA <-> 3-(4-hydroxyphenyl)-3-hydroxy-propionyl-CoA | intracellular | 4.2.1.17 | MetaCyc_GJO7_3627_MONOMER or MetaCyc_GJO7_1181_MONOMER or MetaCyc_GJO7_2126_MONOMER or MetaCyc_GJO7_2127_MONOMER or MetaCyc_GJO7_2874_MONOMER or MetaCyc_GJO7_1678_MONOMER or MetaCyc_GJO7_1764_MONOMER or MetaCyc_GJO7_2002_MONOMER or MetaCyc_GJO7_2080_MONOMER or MetaCyc_GJO7_2783_MONOMER | -
MNXR62629_i | H(+) + NADH(2-) + 3-oxohexanoyl-CoA <-> (S)-3-hydroxyhexanoyl-CoA + NAD(+) | intracellular | 1.1.1.35 | MetaCyc_GJO7_3120_MONOMER | -
MNXR62610_i | H(+) + NADH(2-) + 3-oxodecanoyl-CoA <-> (S)-3-hydroxydecanoyl-CoA + NAD(+) | intracellular | 1.1.1.35 | MetaCyc_GJO7_3120_MONOMER | -
MNXR22345_i | H(+) + NADH(2-) + 3-[(3aS,4S,5R,7aS)-5-hydroxy-7a-methyl-1-oxo-octahydro-1H-inden-4-yl]-3-oxopropanoyl-CoA <-> NAD(+) + 3-[(3aS,4S,5R,7aS)-5-hydroxy-7a-methyl-1-oxo-octahydro-1H-inden-4-yl]-3-hydroxypropanoyl-CoA | intracellular | 1.1.1.35 | MetaCyc_GJO7_3120_MONOMER | -
MNXR22344_i | H2O + (2E)-3-[(3aS,4S,5R,7aS)-5-hydroxy-7a-methyl-1-oxo-octahydro-1H-inden-4-yl]prop-2-enoyl-CoA <-> 3-[(3aS,4S,5R,7aS)-5-hydroxy-7a-methyl-1-oxo-octahydro-1H-inden-4-yl]-3-hydroxypropanoyl-CoA | intracellular | 4.2.1.- | - | -
MNXR22320_i | H(+) + NADH(2-) + 3,24-dioxocholest-4-en-26-oyl-CoA <-> NAD(+) + 24-hydroxy-3-oxocholest-4-en-26-oyl-CoA | intracellular | 1.1.1.35 | MetaCyc_GJO7_3120_MONOMER | -
Dihydrolipoamide:NAD+ oxidoreductase | H(+) + NADH(2-) + lipoamide <-> (R)-dihydrolipoamide + NAD(+) | intracellular | 1.8.1.4 | MetaCyc_GJO7_1136_MONOMER or MetaCyc_GJO7_2474_MONOMER | -
MNXR55828_i | (R)-dihydrolipoamide + acetyl-CoA(4-) <-> CoA + S-acetyldihydrolipoamide | intracellular | 2.3.1.12 | MetaCyc_GJO7_786_MONOMER or MetaCyc_GJO7_1135_MONOMER or MetaCyc_GJO7_3331_MONOMER | -
MNXR61444_i | H(+) + NADH(2-) + 3-oxo-fatty acyl-CoA(4-) <-> a (3S)-3-hydroxyacyl-CoA + NAD(+) | intracellular | 1.1.1.211, 1.1.1.35 | MetaCyc_GJO7_3120_MONOMER | -
MNXR20609_i | a (3R)-3-hydroxyacyl-CoA <-> a (3S)-3-hydroxyacyl-CoA | intracellular | 5.1.2.3 | - | -
MNXR20333_i | H2O + a trans-2-enoyl-CoA <-> a (3S)-3-hydroxyacyl-CoA | intracellular | 4.2.1.17, 4.2.1.74 | MetaCyc_GJO7_3627_MONOMER or MetaCyc_GJO7_1181_MONOMER or MetaCyc_GJO7_2126_MONOMER or MetaCyc_GJO7_2127_MONOMER or MetaCyc_GJO7_2874_MONOMER or MetaCyc_GJO7_1678_MONOMER or MetaCyc_GJO7_1764_MONOMER or MetaCyc_GJO7_2002_MONOMER or MetaCyc_GJO7_2080_MONOMER or MetaCyc_GJO7_2783_MONOMER | -
MNXR61473_i | H(+) + NADH(2-) + a [lipoyl-carrier protein] N6-lipoyl-L-lysine <-> a [lipoyl-carrier protein] N6-dihydrolipoyl-L-lysine + NAD(+) | intracellular | 1.8.1.4 | MetaCyc_GJO7_1136_MONOMER or MetaCyc_GJO7_2474_MONOMER | -
MNXR23378_i | H(+) + NADH(2-) + a [glycine-cleavage complex H protein] N6-lipoyl-L-lysine <-> a [glycine-cleavage complex H protein] N6-dihydrolipoyl-L-lysine + NAD(+) | intracellular | 1.8.1.4 | - | -
MNXR20390_i | a [glycine-cleavage complex H protein] N6-aminomethyldihydrolipoyl-L-lysine + (6S)-5,6,7,8-tetrahydrofolate <-> a [glycine-cleavage complex H protein] N6-dihydrolipoyl-L-lysine + NH4(+) + (6R)-5,10-methylenetetrahydrofolate | intracellular | 2.1.2.10 | MetaCyc_GJO7_2520_MONOMER | -
R09093 | (6R)-5,10-methylenetetrahydrofolate + H2O <-> formaldehyde + (6S)-5,6,7,8-tetrahydrofolate | intracellular | - | - | -
methanol:hydrogen-peroxide oxidoreductase | 2 H2O + formaldehyde <-> methanol + hydrogen peroxide | intracellular | 1.11.1.21, 1.11.1.6, 1.11.1.7 | GK1710 | -
MNXR62022_i | methanol + peptidyl-glutamate <-> a protein-L-glutamate--O5-methyl-ester + H2O | intracellular | 3.1.1.61 | MetaCyc_GJO7_1316_MONOMER | -
MNXR63976_i | H2O + methyl β-D-glucoside 6-phosphate <-> methanol + beta-D-glucose 6-phosphate(2-) | intracellular | 3.2.1.86 | MetaCyc_GJO7_3325_MONOMER | -
MNXR19759_i | beta-D-fructofuranose + beta-D-glucose 6-phosphate(2-) <-> sucrose 6(F)-phosphate(2-) + H2O | intracellular | 3.2.1.26 | MetaCyc_GJO7_3556_MONOMER | -
MNXR61839_i | H2O + 6-phosphonato-beta-D-glucosyl-(1->4)-D-glucose(2-) <-> beta-D-glucose + beta-D-glucose 6-phosphate(2-) | intracellular | 3.2.1.86 | MetaCyc_GJO7_3325_MONOMER | -
MNXR13851_i | beta-D-glucose + alpha-D-glucose <-> alpha,alpha-trehalose + H2O | intracellular | 3.2.1.28 | MetaCyc_GJO7_1757_MONOMER | -
MNXR63104_i | H2O + neolinustatin <-> beta-D-glucose + lotaustralin | intracellular | 3.2.1.21 | MetaCyc_GJO7_1944_MONOMER or MetaCyc_GJO7_2432_MONOMER or MetaCyc_GJO7_3327_MONOMER | -
MNXR49061_i | beta-D-glucose + a non glucosylated glucose acceptor <-> beta-D-glucoside + H2O | intracellular | 3.2.1.21 | MetaCyc_GJO7_1944_MONOMER or MetaCyc_GJO7_2432_MONOMER or MetaCyc_GJO7_3327_MONOMER | -
cellobiose glucohydrolase | 2 beta-D-glucose <-> beta-cellobiose + H2O | intracellular | 3.2.1.108, 3.2.1.21, 3.2.1.74 | MetaCyc_GJO7_1944_MONOMER or MetaCyc_GJO7_2432_MONOMER or MetaCyc_GJO7_3327_MONOMER | -
MNXR63103_i | H2O + linustatin <-> beta-D-glucose + linamarin | intracellular | 3.2.1.21 | MetaCyc_GJO7_1944_MONOMER or MetaCyc_GJO7_2432_MONOMER or MetaCyc_GJO7_3327_MONOMER | -